# Mannose type O-glycan biosynthesis - Rhodococcus opacus PD630
KEGG pathway roa00515
Organism: Rhodococcus opacus PD630 (Prokaryotes > Bacteria > Actinomycetota > Rhodococcus)
Genes are placed on KEGG's reference pathway by orthology. The organism may not use every step.
Class: Metabolism > Glycan biosynthesis and metabolism

Reactions:
- Dolichyl phosphate D-mannose + [Protein]-L-serine => (Man)1 (Ser/Thr)1. Dolichyl phosphate D-mannose + [Protein]-L-serine <=> Dolichyl phosphate + G13027 (R07620, EC 2.4.1.109). Catalysed by dolichyl-phosphate-mannose-protein mannosyltransferase: Pd630_LPD02263.
